One subsystem of EMBL GEMs Sphingorhabdus flavimaris SMR4y, a genome-scale metabolic model of Sphingorhabdus flavimaris SMR4y: 102 reactions and 20 genes.
The model file names no subsystems; reactions are grouped by the subsystem or pathway that their identifiers have in BiGG, VMH, KEGG or MetaCyc, so a group may be only a fragment of its pathway.

1. 2-acyl-glycerophospho-ethanolamine acyltransferase (n-C18:1)
   2-Acyl-sn-glycero-3-phosphoethanolamine (n-C18:1) + ATP + Octadecenoate (n-C18:1) → AMP + Phosphatidylethanolamine (dioctadec-11-enoyl, n-C18:1) + Diphosphate  (cytosol)
   Genes: WP_089132318.1

2. 2-acyl-glycerophospho-glycerol acyltransferase (n-C18:1)
   2-Acyl-sn-glycero-3-phosphoglycerol (n-C18:1) + ATP + Octadecenoate (n-C18:1) → AMP + Phosphatidylglycerol (dioctadec-11-enoyl, n-C18:1) + Diphosphate  (cytosol)
   Genes: WP_089132318.1

3. Acyl-(acyl carrier protein):phosphate acyltransferase (C12:0)
   Dodecanoyl-ACP (n-C12:0ACP) + H+ + Phosphate → Acyl carrier protein + Dodecanoly-phosphate (n-C12:0)  (cytosol)
   Genes: WP_089134043.1 or (WP_089132491.1 and WP_089134043.1)

4. Acyl-phosphate:glycerol-3-phosphate acyltransferase (C12:0)
   Dodecanoly-phosphate (n-C12:0) + Glycerol 3-phosphate → 1-dodecanoyl-sn-glycerol 3-phosphate + H+ + Phosphate  (cytosol)
   Genes: WP_089132421.1

5. 1-tetradecanoyl-sn-glycerol 3-phosphate O-acyltransferase (n-C12:0), EC 2.3.1.51
   1-dodecanoyl-sn-glycerol 3-phosphate + Dodecanoyl-ACP (n-C12:0ACP) → Acyl carrier protein + 1,2-didodecanoyl-sn-glycerol 3-phosphate  (cytosol)
   Genes: WP_089132937.1

6. CDP-diacylglycerol synthetase (n-C12:0), EC 2.7.7.41
   CTP + H+ + 1,2-didodecanoyl-sn-glycerol 3-phosphate → CDP-1,2-didodecanoylglycerol + Diphosphate  (cytosol)
   Genes: WP_089132812.1

7. Phosphatidylglycerol synthase (n-C12:0), EC 2.7.8.5
   CDP-1,2-didodecanoylglycerol + Glycerol 3-phosphate → CMP + H+ + Phosphatidylglycerophosphate (didodecanoyl, n-C12:0)  (cytosol)
   Genes: WP_089134652.1

8. Acyl-(acyl carrier protein):phosphate acyltransferase (C14:0)
   H+ + Myristoyl-ACP (n-C14:0ACP) + Phosphate → Acyl carrier protein + Tetradecanoyl-phosphate (n-C14:0)  (cytosol)
   Genes: WP_089134043.1 or (WP_089132491.1 and WP_089134043.1)

9. Acyl-phosphate:glycerol-3-phosphate acyltransferase (C14:0)
   Glycerol 3-phosphate + Tetradecanoyl-phosphate (n-C14:0) → 1-tetradecanoyl-sn-glycerol 3-phosphate + H+ + Phosphate  (cytosol)
   Genes: WP_089132421.1

10. 1-tetradecanoyl-sn-glycerol 3-phosphate O-acyltransferase (n-C14:0), EC 2.3.1.51
   1-tetradecanoyl-sn-glycerol 3-phosphate + Myristoyl-ACP (n-C14:0ACP) → Acyl carrier protein + 1,2-ditetradecanoyl-sn-glycerol 3-phosphate  (cytosol)
   Genes: WP_089132937.1

11. CDP-diacylglycerol synthetase (n-C14:0), EC 2.7.7.41
   CTP + H+ + 1,2-ditetradecanoyl-sn-glycerol 3-phosphate → CDP-1,2-ditetradecanoylglycerol + Diphosphate  (cytosol)

12. Phosphatidylglycerol synthase (n-C14:0)
   CDP-1,2-ditetradecanoylglycerol + Glycerol 3-phosphate → CMP + H+ + Phosphatidylglycerophosphate (ditetradecanoyl, n-C14:0)  (cytosol)
   Genes: WP_089134652.1

13. Acyl-(acyl carrier protein):phosphate acyltransferase (C14:1)
   H+ + Phosphate + Cis-tetradec-7-enoyl-[acyl-carrier protein] (n-C14:1) → Acyl carrier protein + Tetradecanoyl-phosphate (n-C14:1)  (cytosol)
   Genes: WP_089134043.1 or (WP_089132491.1 and WP_089134043.1)

14. Acyl-phosphate:glycerol-3-phosphate acyltransferase (C14:1)
   Glycerol 3-phosphate + Tetradecanoyl-phosphate (n-C14:1) → 1-tetradec-7-enoyl-sn-glycerol 3-phosphate + H+ + Phosphate  (cytosol)
   Genes: WP_089132421.1

15. 1-tetradec-7-enoyl-sn-glycerol 3-phosphate O-acyltransferase (n-C14:1), EC 2.3.1.51
   1-tetradec-7-enoyl-sn-glycerol 3-phosphate + Cis-tetradec-7-enoyl-[acyl-carrier protein] (n-C14:1) → Acyl carrier protein + 1,2-ditetradec-7-enoyl-sn-glycerol 3-phosphate  (cytosol)
   Genes: WP_089132937.1

16. CDP-diacylglycerol synthetase (n-C14:1), EC 2.7.7.41
   CTP + H+ + 1,2-ditetradec-7-enoyl-sn-glycerol 3-phosphate → CDP-1,2-ditetradec-7-enoylglycerol + Diphosphate  (cytosol)

17. Phosphatidylglycerol synthase (n-C14:1)
   CDP-1,2-ditetradec-7-enoylglycerol + Glycerol 3-phosphate → CMP + H+ + Phosphatidylglycerophosphate (ditetradec-7-enoyl, n-C14:1)  (cytosol)
   Genes: WP_089134652.1

18. Acyl-(acyl carrier protein):phosphate acyltransferase (C16:0)
   H+ + Palmitoyl-ACP (n-C16:0ACP) + Phosphate → Acyl carrier protein + Hexadecanoyl-phosphate (n-C16:0)  (cytosol)
   Genes: WP_089134043.1 or (WP_089132491.1 and WP_089134043.1)

19. Acyl-phosphate:glycerol-3-phosphate acyltransferase (C16:0)
   Glycerol 3-phosphate + Hexadecanoyl-phosphate (n-C16:0) → 1-hexadecanoyl-sn-glycerol 3-phosphate + H+ + Phosphate  (cytosol)
   Genes: WP_089132421.1

20. 1-hexadecanoyl-sn-glycerol 3-phosphate O-acyltransferase (n-C16:0), EC 2.3.1.51
   1-hexadecanoyl-sn-glycerol 3-phosphate + Palmitoyl-ACP (n-C16:0ACP) → Acyl carrier protein + 1,2-dihexadecanoyl-sn-glycerol 3-phosphate  (cytosol)
   Genes: WP_089132698.1 or WP_089132937.1

21. CDP-diacylglycerol synthetase (n-C16:0), EC 2.7.7.41
   CTP + H+ + 1,2-dihexadecanoyl-sn-glycerol 3-phosphate → CDP-1,2-dihexadecanoylglycerol + Diphosphate  (cytosol)
   Genes: WP_089132812.1

22. Phosphatidylglycerol synthase (n-C16:0), EC 2.7.8.5
   CDP-1,2-dihexadecanoylglycerol + Glycerol 3-phosphate → CMP + H+ + Phosphatidylglycerophosphate (dihexadecanoyl, n-C16:0)  (cytosol)
   Genes: WP_089134652.1

23. Phosphatidylserine syntase (n-C16:0), EC 2.7.8.8
   CDP-1,2-dihexadecanoylglycerol + L-Serine → CMP + H+ + Phosphatidylserine (dihexadecanoyl, n-C16:0)  (cytosol)
   Genes: WP_089134726.1

24. Phosphatidylserine decarboxylase (n-C16:0), EC 4.1.1.65
   H+ + Phosphatidylserine (dihexadecanoyl, n-C16:0) → CO2 + Phosphatidylethanolamine (dihexadecanoyl, n-C16:0)  (cytosol)
   Genes: WP_089132818.1

25. Acyl-(acyl carrier protein):phosphate acyltransferase (C16:1)
   H+ + Cis-hexadec-9-enoyl-[acyl-carrier protein] (n-C16:1) + Phosphate → Acyl carrier protein + Hexadecanoyl-phosphate (n-C16:1)  (cytosol)
   Genes: WP_089134043.1 or (WP_089132491.1 and WP_089134043.1)

26. Acyl-phosphate:glycerol-3-phosphate acyltransferase (C16:1)
   Glycerol 3-phosphate + Hexadecanoyl-phosphate (n-C16:1) → 1-hexadec-9-enoyl-sn-glycerol 3-phosphate + H+ + Phosphate  (cytosol)
   Genes: WP_089132421.1

27. 1-hexadec-7-enoyl-sn-glycerol 3-phosphate O-acyltransferase (n-C16:1), EC 2.3.1.51
   1-hexadec-9-enoyl-sn-glycerol 3-phosphate + Cis-hexadec-9-enoyl-[acyl-carrier protein] (n-C16:1) → Acyl carrier protein + 1,2-dihexadec-9-enoyl-sn-glycerol 3-phosphate  (cytosol)
   Genes: WP_089132937.1

28. CDP-diacylglycerol synthetase (n-C16:1), EC 2.7.7.41
   CTP + H+ + 1,2-dihexadec-9-enoyl-sn-glycerol 3-phosphate → CDP-1,2-dihexadec-9-enoylglycerol + Diphosphate  (cytosol)
   Genes: WP_089132812.1

29. Phosphatidylglycerol synthase (n-C16:1), EC 2.7.8.5
   CDP-1,2-dihexadec-9-enoylglycerol + Glycerol 3-phosphate → CMP + H+ + Phosphatidylglycerophosphate (dihexadec-9-enoyl, n-C16:1)  (cytosol)
   Genes: WP_089134652.1

30. Acyl-(acyl carrier protein):phosphate acyltransferase (C18:0)
   H+ + Octadecanoyl-ACP (n-C18:0ACP) + Phosphate → Acyl carrier protein + Octadecanoyl-phosphate (n-C18:0)  (cytosol)
   Genes: WP_089134043.1 or (WP_089132491.1 and WP_089134043.1)

31. Acyl-phosphate:glycerol-3-phosphate acyltransferase (C18:0)
   Glycerol 3-phosphate + Octadecanoyl-phosphate (n-C18:0) → 1-octadecanoyl-sn-glycerol 3-phosphate + H+ + Phosphate  (cytosol)
   Genes: WP_089132421.1

32. 1-octadecanoyl-sn-glycerol 3-phosphate O-acyltransferase (n-C18:0), EC 2.3.1.51
   1-octadecanoyl-sn-glycerol 3-phosphate + Octadecanoyl-ACP (n-C18:0ACP) → Acyl carrier protein + 1,2-dioctadecanoyl-sn-glycerol 3-phosphate  (cytosol)
   Genes: WP_089132937.1

33. CDP-diacylglycerol synthetase (n-C18:0), EC 2.7.7.41
   CTP + H+ + 1,2-dioctadecanoyl-sn-glycerol 3-phosphate → CDP-1,2-dioctadecanoylglycerol + Diphosphate  (cytosol)
   Genes: WP_089132812.1

34. Phosphatidylglycerol synthase (n-C18:0), EC 2.7.8.5
   CDP-1,2-dioctadecanoylglycerol + Glycerol 3-phosphate → CMP + H+ + Phosphatidylglycerophosphate (dioctadecanoyl, n-C18:0)  (cytosol)
   Genes: WP_089134652.1

35. Phosphatidylserine syntase (n-C18:0), EC 2.7.8.8
   CDP-1,2-dioctadecanoylglycerol + L-Serine → CMP + H+ + Phosphatidylserine (dioctadecanoyl, n-C18:0)  (cytosol)
   Genes: WP_089134726.1

36. Phosphatidylserine decarboxylase (n-C18:0), EC 4.1.1.65
   H+ + Phosphatidylserine (dioctadecanoyl, n-C18:0) → CO2 + Phosphatidylethanolamine (dioctadecanoyl, n-C18:0)  (cytosol)
   Genes: WP_089132818.1

37. Acyl-(acyl carrier protein):phosphate acyltransferase (C18:1)
   H+ + Cis-octadec-11-enoyl-[acyl-carrier protein] (n-C18:1) + Phosphate → Acyl carrier protein + Octadecanoyl-phosphate (n-C18:1)  (cytosol)
   Genes: WP_089134043.1 or (WP_089132491.1 and WP_089134043.1)

38. Acyl-phosphate:glycerol-3-phosphate acyltransferase (C18:1)
   Glycerol 3-phosphate + Octadecanoyl-phosphate (n-C18:1) → 1-octadec-11-enoyl-sn-glycerol 3-phosphate + H+ + Phosphate  (cytosol)
   Genes: WP_089132421.1

39. 1-octadec-7-enoyl-sn-glycerol 3-phosphate O-acyltransferase (n-C18:1), EC 2.3.1.51
   1-octadec-11-enoyl-sn-glycerol 3-phosphate + Cis-octadec-11-enoyl-[acyl-carrier protein] (n-C18:1) → Acyl carrier protein + 1,2-dioctadec-11-enoyl-sn-glycerol 3-phosphate  (cytosol)
   Genes: WP_089132937.1

40. CDP-diacylglycerol synthetase (n-C18:1), EC 2.7.7.41
   CTP + H+ + 1,2-dioctadec-11-enoyl-sn-glycerol 3-phosphate → CDP-1,2-dioctadec-11-enoylglycerol + Diphosphate  (cytosol)
   Genes: WP_089132812.1

41. Phosphatidylglycerol synthase (n-C18:1), EC 2.7.8.5
   CDP-1,2-dioctadec-11-enoylglycerol + Glycerol 3-phosphate → CMP + H+ + Phosphatidylglycerophosphate (dioctadec-11-enoyl, n-C18:1)  (cytosol)
   Genes: WP_089134652.1

42. Lysophospholipase L2 (2-acylglycerophosphoethanolamine, n-C16:0), EC 3.1.1.5
   2-Acyl-sn-glycero-3-phosphoethanolamine (n-C16:0) + H2O → Sn-Glycero-3-phosphoethanolamine + H+ + Hexadecanoate (n-C16:0)  (cytosol)
   Genes: WP_089134584.1 or WP_089134707.1

43. Glycerophosphodiester phosphodiesterase (Glycerophosphoethanolamine), EC 3.1.4.46
   Sn-Glycero-3-phosphoethanolamine + H2O → Ethanolamine + Glycerol 3-phosphate + H+  (cytosol)
   Genes: WP_089133298.1 or WP_089133591.1

44. Glycerol-3-phosphate acyltransferase (C16:0), EC 2.3.1.15
   Glycerol 3-phosphate + Palmitoyl-ACP (n-C16:0ACP) → 1-hexadecanoyl-sn-glycerol 3-phosphate + Acyl carrier protein  (cytosol)
   Genes: WP_089132697.1

45. Glycerol-3-phosphate dehydrogenase (NAD), EC 1.1.1.94
   Glycerol 3-phosphate + Nicotinamide adenine dinucleotide ⇌ Dihydroxyacetone phosphate + H+ + Nicotinamide adenine dinucleotide - reduced  (cytosol)
   Genes: WP_089132694.1 or WP_089133179.1

46. 2-acyl-glycerophospho-ethanolamine acyltransferase (n-C16:0), EC 2.3.1.40
   2-Acyl-sn-glycero-3-phosphoethanolamine (n-C16:0) + ATP + Hexadecanoate (n-C16:0) → AMP + Phosphatidylethanolamine (dihexadecanoyl, n-C16:0) + Diphosphate  (cytosol)
   Genes: WP_089132318.1

47. 2-acyl-glycerophospho-glycerol acyltransferase (n-C16:0)
   2-Acyl-sn-glycero-3-phosphoglycerol (n-C16:0) + ATP + Hexadecanoate (n-C16:0) → AMP + Phosphatidylglycerol (dihexadecanoyl, n-C16:0) + Diphosphate  (cytosol)
   Genes: WP_089132318.1

48. Lysophospholipase L2 (2-acylglycerophosphoethanolamine, n-C18:0), EC 3.1.1.5
   2-Acyl-sn-glycero-3-phosphoethanolamine (n-C18:0) + H2O → Sn-Glycero-3-phosphoethanolamine + H+ + Octadecanoate (n-C18:0)  (cytosol)
   Genes: WP_089134584.1 or WP_089134707.1

49. 2-acyl-glycerophospho-ethanolamine acyltransferase (n-C18:0), EC 2.3.1.40
   2-Acyl-sn-glycero-3-phosphoethanolamine (n-C18:0) + ATP + Octadecanoate (n-C18:0) → AMP + Phosphatidylethanolamine (dioctadecanoyl, n-C18:0) + Diphosphate  (cytosol)
   Genes: WP_089132318.1

50. 2-acyl-glycerophospho-glycerol acyltransferase (n-C18:0)
   2-Acyl-sn-glycero-3-phosphoglycerol (n-C18:0) + ATP + Octadecanoate (n-C18:0) → AMP + Phosphatidylglycerol (dioctadecanoyl, n-C18:0) + Diphosphate  (cytosol)
   Genes: WP_089132318.1

51. Lysophospholipase L2 (2-acylglycerophosphoglycerol, n-C12:0)
   2-Acyl-sn-glycero-3-phosphoglycerol (n-C12:0) + H2O → Dodecanoate (n-C12:0) + Glycerophosphoglycerol + H+  (cytosol)
   Genes: WP_089134584.1

52. 2-acyl-glycerophospho-ethanolamine acyltransferase (n-C12:0)
   2-Acyl-sn-glycero-3-phosphoethanolamine (n-C12:0) + ATP + Dodecanoate (n-C12:0) → AMP + Phosphatidylethanolamine (didodecanoyl, n-C12:0) + Diphosphate  (cytosol)
   Genes: WP_089132318.1

53. 2-acyl-glycerophospho-glycerol acyltransferase (n-C12:0)
   2-Acyl-sn-glycero-3-phosphoglycerol (n-C12:0) + ATP + Dodecanoate (n-C12:0) → AMP + Phosphatidylglycerol (didodecanoyl, n-C12:0) + Diphosphate  (cytosol)
   Genes: WP_089132318.1

54. Glycerophosphodiester phosphodiesterase (Glycerophosphoglycerol), EC 3.1.4.46
   Glycerophosphoglycerol + H2O → Glycerol + Glycerol 3-phosphate + H+  (cytosol)
   Genes: WP_089133591.1

55. Lysophospholipase L2 (2-acylglycerophosphoglycerol, n-C14:0)
   2-Acyl-sn-glycero-3-phosphoglycerol (n-C14:0) + H2O → Glycerophosphoglycerol + H+ + Tetradecanoate (n-C14:0)  (cytosol)
   Genes: WP_089134584.1

56. 2-acyl-glycerophospho-ethanolamine acyltransferase (n-C14:0)
   2-Acyl-sn-glycero-3-phosphoethanolamine (n-C14:0) + ATP + Tetradecanoate (n-C14:0) → AMP + Phosphatidylethanolamine (ditetradecanoyl, n-C14:0) + Diphosphate  (cytosol)
   Genes: WP_089132318.1

57. 2-acyl-glycerophospho-glycerol acyltransferase (n-C14:0)
   2-Acyl-sn-glycero-3-phosphoglycerol (n-C14:0) + ATP + Tetradecanoate (n-C14:0) → AMP + Phosphatidylglycerol (ditetradecanoyl, n-C14:0) + Diphosphate  (cytosol)
   Genes: WP_089132318.1

58. Lysophospholipase L2 (2-acylglycerophosphoglycerol, n-C14:1)
   2-Acyl-sn-glycero-3-phosphoglycerol (n-C14:1) + H2O → Glycerophosphoglycerol + H+ + Tetradecenoate (n-C14:1)  (cytosol)
   Genes: WP_089134584.1

59. 2-acyl-glycerophospho-ethanolamine acyltransferase (n-C14:1)
   2-Acyl-sn-glycero-3-phosphoethanolamine (n-C14:1) + ATP + Tetradecenoate (n-C14:1) → AMP + Phosphatidylethanolamine (ditetradec-7-enoyl, n-C14:1) + Diphosphate  (cytosol)
   Genes: WP_089132318.1

60. 2-acyl-glycerophospho-glycerol acyltransferase (n-C14:1)
   2-Acyl-sn-glycero-3-phosphoglycerol (n-C14:1) + ATP + Tetradecenoate (n-C14:1) → AMP + Phosphatidylglycerol (ditetradec-7-enoyl, n-C14:1) + Diphosphate  (cytosol)
   Genes: WP_089132318.1

61. Lysophospholipase L2 (2-acylglycerophosphoglycerol, n-C16:0)
   2-Acyl-sn-glycero-3-phosphoglycerol (n-C16:0) + H2O → Glycerophosphoglycerol + H+ + Hexadecanoate (n-C16:0)  (cytosol)
   Genes: WP_089134584.1

62. Lysophospholipase L2 (2-acylglycerophosphoglycerol, n-C16:1)
   2-Acyl-sn-glycero-3-phosphoglycerol (n-C16:1) + H2O → Glycerophosphoglycerol + H+ + Hexadecenoate (n-C16:1)  (cytosol)
   Genes: WP_089134584.1

63. 2-acyl-glycerophospho-ethanolamine acyltransferase (n-C16:1)
   2-Acyl-sn-glycero-3-phosphoethanolamine (n-C16:1) + ATP + Hexadecenoate (n-C16:1) → AMP + Phosphatidylethanolamine (dihexadec-9enoyl, n-C16:1) + Diphosphate  (cytosol)
   Genes: WP_089132318.1

64. 2-acyl-glycerophospho-glycerol acyltransferase (n-C16:1)
   2-Acyl-sn-glycero-3-phosphoglycerol (n-C16:1) + ATP + Hexadecenoate (n-C16:1) → AMP + Phosphatidylglycerol (dihexadec-9-enoyl, n-C16:1) + Diphosphate  (cytosol)
   Genes: WP_089132318.1

65. Lysophospholipase L2 (2-acylglycerophosphoglycerol, n-C18:0)
   2-Acyl-sn-glycero-3-phosphoglycerol (n-C18:0) + H2O → Glycerophosphoglycerol + H+ + Octadecanoate (n-C18:0)  (cytosol)
   Genes: WP_089134584.1

66. Phosphatidylglycerol phosphate phosphatase (periplasm, n-C14:0), EC 3.1.3.27
   H2O + Phosphatidylglycerophosphate (didodecanoyl, n-C12:0) → Phosphatidylglycerol (didodecanoyl, n-C12:0) + Phosphate  (periplasm)

67. Phospholipase A1 (phosphatidylglycerol, n-C12:0) (periplasm)
   H2O + Phosphatidylglycerol (didodecanoyl, n-C12:0) → 2-Acyl-sn-glycero-3-phosphoglycerol (n-C12:0) + Dodecanoate (n-C12:0) + H+  (periplasm)

68. Phosphatidylglycerol phosphate phosphatase (periplasm, n-C14:0)
   H2O + Phosphatidylglycerophosphate (ditetradecanoyl, n-C14:0) → Phosphatidylglycerol (ditetradecanoyl, n-C14:0) + Phosphate  (periplasm)

69. Phospholipase A1 (phosphatidylglycerol, n-C14:0) (periplasm)
   H2O + Phosphatidylglycerol (ditetradecanoyl, n-C14:0) → 2-Acyl-sn-glycero-3-phosphoglycerol (n-C14:0) + H+ + Tetradecanoate (n-C14:0)  (periplasm)

70. Phosphatidylglycerol phosphate phosphatase (periplasm, n-C14:1)
   H2O + Phosphatidylglycerophosphate (ditetradec-7-enoyl, n-C14:1) → Phosphatidylglycerol (ditetradec-7-enoyl, n-C14:1) + Phosphate  (periplasm)

71. Phospholipase A1 (phosphatidylglycerol, n-C14:1) (periplasm)
   H2O + Phosphatidylglycerol (ditetradec-7-enoyl, n-C14:1) → 2-Acyl-sn-glycero-3-phosphoglycerol (n-C14:1) + H+ + Tetradecenoate (n-C14:1)  (periplasm)

72. Phosphatidylglycerol phosphate phosphatase (periplasm, n-C16:0), EC 3.1.3.27
   H2O + Phosphatidylglycerophosphate (dihexadecanoyl, n-C16:0) → Phosphatidylglycerol (dihexadecanoyl, n-C16:0) + Phosphate  (periplasm)

73. Phospholipase A1 (phosphatidylglycerol, n-C16:0) (periplasm)
   H2O + Phosphatidylglycerol (dihexadecanoyl, n-C16:0) → 2-Acyl-sn-glycero-3-phosphoglycerol (n-C16:0) + H+ + Hexadecanoate (n-C16:0)  (periplasm)

74. Phosphatidylglycerol phosphate phosphatase (periplasm, n-C16:1), EC 3.1.3.27
   H2O + Phosphatidylglycerophosphate (dihexadec-9-enoyl, n-C16:1) → Phosphatidylglycerol (dihexadec-9-enoyl, n-C16:1) + Phosphate  (periplasm)

75. Phospholipase A1 (phosphatidylglycerol, n-C16:1) (periplasm)
   H2O + Phosphatidylglycerol (dihexadec-9-enoyl, n-C16:1) → 2-Acyl-sn-glycero-3-phosphoglycerol (n-C16:1) + H+ + Hexadecenoate (n-C16:1)  (periplasm)

76. Phosphatidylglycerol phosphate phosphatase (periplasm, n-C18:0), EC 3.1.3.27
   H2O + Phosphatidylglycerophosphate (dioctadecanoyl, n-C18:0) → Phosphatidylglycerol (dioctadecanoyl, n-C18:0) + Phosphate  (periplasm)

77. Phospholipase A1 (phosphatidylglycerol, n-C18:0) (periplasm)
   H2O + Phosphatidylglycerol (dioctadecanoyl, n-C18:0) → 2-Acyl-sn-glycero-3-phosphoglycerol (n-C18:0) + H+ + Octadecanoate (n-C18:0)  (periplasm)

78. Phosphatidylglycerol phosphate phosphatase (periplasm, n-C18:1), EC 3.1.3.27
   H2O + Phosphatidylglycerophosphate (dioctadec-11-enoyl, n-C18:1) → Phosphatidylglycerol (dioctadec-11-enoyl, n-C18:1) + Phosphate  (periplasm)

79. Cardiolipin synthase (periplasmic, n-C18:1)
   2 Phosphatidylglycerol (dioctadec-11-enoyl, n-C18:1) ⇌ Cardiolipin (tetraoctadec-11-enoyl, n-C18:1) + Glycerol  (periplasm)
   Genes: WP_089134112.1 or WP_089134504.1

80. Cardiolipin hydrolase (periplasm, n-C18:1)
   Cardiolipin (tetraoctadec-11-enoyl, n-C18:1) + H2O → H+ + 1,2-dioctadec-11-enoyl-sn-glycerol 3-phosphate + Phosphatidylglycerol (dioctadec-11-enoyl, n-C18:1)  (periplasm)

81. Phospholipase A2 (phosphatidate, n-C18:1) (periplasm)
   H2O + 1,2-dioctadec-11-enoyl-sn-glycerol 3-phosphate → 1-octadec-11-enoyl-sn-glycerol 3-phosphate + H+ + Octadecenoate (n-C18:1)  (periplasm)

82. Lysophospholipase L1 (2-acylglycerophosphotidate, n-C18:1) (periplasm)
   1-octadec-11-enoyl-sn-glycerol 3-phosphate + H2O → Glycerol 3-phosphate + H+ + Octadecenoate (n-C18:1)  (periplasm)
   Genes: WP_089132171.1

83. Phospholipase A1 (phosphatidylglycerol, n-C18:1) (periplasm)
   H2O + Phosphatidylglycerol (dioctadec-11-enoyl, n-C18:1) → 2-Acyl-sn-glycero-3-phosphoglycerol (n-C18:1) + H+ + Octadecenoate (n-C18:1)  (periplasm)

84. Phospholipase A1 (phosphatidylethanolamine, n-C12:0) (periplasm)
   H2O + Phosphatidylethanolamine (didodecanoyl, n-C12:0) → 2-Acyl-sn-glycero-3-phosphoethanolamine (n-C12:0) + Dodecanoate (n-C12:0) + H+  (periplasm)

85. Phospholipase A1 (phosphatidylethanolamine, n-C14:0) (periplasm)
   H2O + Phosphatidylethanolamine (ditetradecanoyl, n-C14:0) → 2-Acyl-sn-glycero-3-phosphoethanolamine (n-C14:0) + H+ + Tetradecanoate (n-C14:0)  (periplasm)

86. Phospholipase A1 (phosphatidylethanolamine, n-C14:1) (periplasm)
   H2O + Phosphatidylethanolamine (ditetradec-7-enoyl, n-C14:1) → 2-Acyl-sn-glycero-3-phosphoethanolamine (n-C14:1) + H+ + Tetradecenoate (n-C14:1)  (periplasm)

87. Phospholipase A1 (phosphatidylethanolamine, n-C16:0) (periplasm), EC 3.1.1.32
   H2O + Phosphatidylethanolamine (dihexadecanoyl, n-C16:0) → 2-Acyl-sn-glycero-3-phosphoethanolamine (n-C16:0) + H+ + Hexadecanoate (n-C16:0)  (periplasm)

88. Phospholipase A1 (phosphatidylethanolamine, n-C16:1) (periplasm)
   H2O + Phosphatidylethanolamine (dihexadec-9enoyl, n-C16:1) → 2-Acyl-sn-glycero-3-phosphoethanolamine (n-C16:1) + H+ + Hexadecenoate (n-C16:1)  (periplasm)

89. Phospholipase A1 (phosphatidylethanolamine, n-C18:0) (periplasm), EC 3.1.1.32
   H2O + Phosphatidylethanolamine (dioctadecanoyl, n-C18:0) → 2-Acyl-sn-glycero-3-phosphoethanolamine (n-C18:0) + H+ + Octadecanoate (n-C18:0)  (periplasm)

90. Phospholipase A1 (phosphatidylethanolamine, n-C18:1) (periplasm)
   H2O + Phosphatidylethanolamine (dioctadec-11-enoyl, n-C18:1) → 2-Acyl-sn-glycero-3-phosphoethanolamine (n-C18:1) + H+ + Octadecenoate (n-C18:1)  (periplasm)

91. Phospholipase A2 (phosphatidate, n-C12:0) (periplasm), EC 3.1.1.4
   H2O + 1,2-didodecanoyl-sn-glycerol 3-phosphate → 1-dodecanoyl-sn-glycerol 3-phosphate + Dodecanoate (n-C12:0) + H+  (periplasm)

92. Lysophospholipase L1 (2-acylglycerophosphotidate, n-C12:0) (periplasm), EC 3.1.1.5
   1-dodecanoyl-sn-glycerol 3-phosphate + H2O → Dodecanoate (n-C12:0) + Glycerol 3-phosphate + H+  (periplasm)
   Genes: WP_089132171.1

93. Phospholipase A2 (phosphatidate, n-C14:0) (periplasm), EC 3.1.1.4
   H2O + 1,2-ditetradecanoyl-sn-glycerol 3-phosphate → 1-tetradecanoyl-sn-glycerol 3-phosphate + H+ + Tetradecanoate (n-C14:0)  (periplasm)

94. Lysophospholipase L1 (2-acylglycerophosphotidate, n-C14:0) (periplasm), EC 3.1.1.5
   1-tetradecanoyl-sn-glycerol 3-phosphate + H2O → Glycerol 3-phosphate + H+ + Tetradecanoate (n-C14:0)  (periplasm)
   Genes: WP_089132171.1

95. Phospholipase A2 (phosphatidate, n-C14:1) (periplasm), EC 3.1.1.4
   H2O + 1,2-ditetradec-7-enoyl-sn-glycerol 3-phosphate → 1-tetradec-7-enoyl-sn-glycerol 3-phosphate + H+ + Tetradecenoate (n-C14:1)  (periplasm)

96. Lysophospholipase L1 (2-acylglycerophosphotidate, n-C14:1) (periplasm), EC 3.1.1.5
   1-tetradec-7-enoyl-sn-glycerol 3-phosphate + H2O → Glycerol 3-phosphate + H+ + Tetradecenoate (n-C14:1)  (periplasm)
   Genes: WP_089132171.1

97. Phospholipase A2 (phosphatidate, n-C16:0) (periplasm), EC 3.1.1.4
   H2O + 1,2-dihexadecanoyl-sn-glycerol 3-phosphate → 1-hexadecanoyl-sn-glycerol 3-phosphate + H+ + Hexadecanoate (n-C16:0)  (periplasm)

98. Lysophospholipase L1 (2-acylglycerophosphotidate, n-C16:0) (periplasm), EC 3.1.1.5
   1-hexadecanoyl-sn-glycerol 3-phosphate + H2O → Glycerol 3-phosphate + H+ + Hexadecanoate (n-C16:0)  (periplasm)
   Genes: WP_089132171.1

99. Phospholipase A2 (phosphatidate, n-C16:1) (periplasm)
   H2O + 1,2-dihexadec-9-enoyl-sn-glycerol 3-phosphate → 1-hexadec-9-enoyl-sn-glycerol 3-phosphate + H+ + Hexadecenoate (n-C16:1)  (periplasm)

100. Lysophospholipase L1 (2-acylglycerophosphotidate, n-C16:1) (periplasm)
   1-hexadec-9-enoyl-sn-glycerol 3-phosphate + H2O → Glycerol 3-phosphate + H+ + Hexadecenoate (n-C16:1)  (periplasm)
   Genes: WP_089132171.1

101. Phospholipase A2 (phosphatidate, n-C18:0) (periplasm), EC 3.1.1.4
   H2O + 1,2-dioctadecanoyl-sn-glycerol 3-phosphate → 1-octadecanoyl-sn-glycerol 3-phosphate + H+ + Octadecanoate (n-C18:0)  (periplasm)

102. Lysophospholipase L1 (2-acylglycerophosphotidate, n-C18:0) (periplasm), EC 3.1.1.5
   1-octadecanoyl-sn-glycerol 3-phosphate + H2O → Glycerol 3-phosphate + H+ + Octadecanoate (n-C18:0)  (periplasm)
   Genes: WP_089132171.1

Genes: WP_089132318.1, WP_089134043.1, WP_089132491.1, WP_089132937.1, WP_089132698.1, WP_089132421.1, WP_089134112.1, WP_089134504.1, WP_089132812.1, WP_089132697.1, WP_089132694.1, WP_089133179.1, WP_089133298.1, WP_089133591.1, WP_089132171.1, WP_089134584.1, WP_089134707.1, WP_089134652.1, WP_089132818.1, WP_089134726.1

Subsystem: Glycerophospholipid metabolism